Organism: Paenirhodobacter huangdaonensis. Proteins placed by automatic annotation (unreviewed entries).

Sub-pathway: formaldehyde from methylamine
Step 1 of 1: methylamine dehydrogenase (amicyanin) (EC 1.4.9.1). Genes: EOW66_14510 (A0A3S4MFY2)
  2 oxidized [amicyanin] + methylamine + H2O = 2 reduced [amicyanin] + formaldehyde + NH4(+) + 2 H(+) [RHEA:30207]

Not placed at a step:
Other members. Genes: EOW66_14500 (A0A3S3M8H6)

Pathway: methylamine degradation (one-carbon metabolism) in Paenirhodobacter huangdaonensis.
